Organism: Brassica rapa
Source: MapMan bin assignment (PLAZA 5.0)

Genes assigned to this bin (1):
- BraA03t13771Z

MapMan bin: External stimuli response > drought > stomatal closure signalling > calcium sensor (CAS)
Identifier: 26.5.1.2
Parent bin: External stimuli response > drought > stomatal closure signalling
